Organism: Lonicera japonica
Source: MapMan bin assignment (PLAZA 5.0)

Genes assigned to this bin (1):
- Lj2A953T34

MapMan bin: Protein biosynthesis > ribosome biogenesis > large ribosomal subunit (LSU) > LSU processome > 60S ribosomal subunit cytoplasmic maturation > ribosome assembly GTPase (LSG1)
Identifier: 17.1.2.2.3.1
Parent bin: Protein biosynthesis > ribosome biogenesis > large ribosomal subunit (LSU) > LSU processome > 60S ribosomal subunit cytoplasmic maturation
